Citrate cycle (TCA cycle) - Mannheimia granulomatis
KEGG pathway mgra00020
Organism: Mannheimia granulomatis (Prokaryotes > Bacteria > other Gammaproteobacteria > Mannheimia)
Projected from a reference pathway through KEGG orthologs, so not all of it need apply to this organism.
Class: Metabolism > Carbohydrate metabolism

The citrate cycle (TCA cycle, Krebs cycle) is an important aerobic pathway for the final steps of the oxidation of carbohydrates and fatty acids. The cycle starts with acetyl-CoA, the activated form of acetate, derived from glycolysis and pyruvate oxidation for carbohydrates and from beta oxidation of fatty acids. The two-carbon acetyl group in acetyl-CoA is transferred to the four-carbon compound of oxaloacetate to form the six-carbon compound of citrate. In a series of reactions two carbons in citrate are oxidized to CO2 and the reaction pathway supplies NADH for use in the oxidative phosphorylation and other metabolic processes. The pathway also supplies important precursor metabolites including 2-oxoglutarate. At the end of the cycle the remaining four-carbon part is transformed back to oxaloacetate. According to the genome sequence data, many organisms seem to lack genes for the full cycle, but contain genes for specific segments.

[Citrate cycle (TCA cycle, Krebs cycle) (module M00009, complete in this genome)]
(1) Acetyl-CoA + Oxaloacetate <=> Citrate. Citrate + CoA <=> Acetyl-CoA + H2O + Oxaloacetate (R00351, EC 2.3.3.1). Catalysed by citrate synthase: A4G16_04410.
(2) Citrate <=> Isocitrate. Citrate <=> cis-Aconitate + H2O (R01325, EC 4.2.1.3). Catalysed by aconitate hydratase 2 / 2-methylisocitrate dehydratase: A4G16_04400, A4G16_10365. Then: Isocitrate <=> cis-Aconitate + H2O (R01900, EC 4.2.1.3). Catalysed by aconitate hydratase 2 / 2-methylisocitrate dehydratase: A4G16_04400, A4G16_10365. Alternatively: Citrate <=> Isocitrate (R01324, EC 4.2.1.3). Catalysed by aconitate hydratase 2 / 2-methylisocitrate dehydratase: A4G16_04400, A4G16_10365.
(3) Isocitrate => 2-Oxoglutarate. Isocitrate + NADP+ <=> Oxalosuccinate + NADPH + H+ (R01899, EC 1.1.1.42). Catalysed by isocitrate dehydrogenase: A4G16_04405. Then: Oxalosuccinate <=> 2-Oxoglutarate + CO2 (R00268, EC 1.1.1.42). Catalysed by isocitrate dehydrogenase: A4G16_04405. Alternatively: Isocitrate + NADP+ <=> 2-Oxoglutarate + CO2 + NADPH + H+ (R00267, EC 1.1.1.42). Catalysed by isocitrate dehydrogenase: A4G16_04405.
(4) 2-Oxoglutarate + Enzyme N6-(lipoyl)lysine => [Dihydrolipoyllysine-residue succinyltransferase] S-succinyldihydrolipoyllysine. 2-Oxoglutarate + Thiamin diphosphate <=> 3-Carboxy-1-hydroxypropyl-ThPP + CO2 (R00621, EC 1.2.4.2). Catalysed by 2-oxoglutarate dehydrogenase E1 component: A4G16_04845. Then: 3-Carboxy-1-hydroxypropyl-ThPP + Enzyme N6-(lipoyl)lysine <=> [Dihydrolipoyllysine-residue succinyltransferase] S-succinyldihydrolipoyllysine + Thiamin diphosphate (R03316, EC 1.2.4.2). Catalysed by 2-oxoglutarate dehydrogenase E1 component: A4G16_04845. Alternatively: 2-Oxoglutarate + Enzyme N6-(lipoyl)lysine <=> [Dihydrolipoyllysine-residue succinyltransferase] S-succinyldihydrolipoyllysine + CO2 (R01700, EC 1.2.4.2). Catalysed by 2-oxoglutarate dehydrogenase E1 component: A4G16_04845.
(5) [Dihydrolipoyllysine-residue succinyltransferase] S-succinyldihydrolipoyllysine <=> Succinyl-CoA + Enzyme N6-(dihydrolipoyl)lysine. Succinyl-CoA + Enzyme N6-(dihydrolipoyl)lysine <=> CoA + [Dihydrolipoyllysine-residue succinyltransferase] S-succinyldihydrolipoyllysine (R02570, EC 2.3.1.61). Catalysed by 2-oxoglutarate dehydrogenase E2 component (dihydrolipoamide succinyltransferase): A4G16_04850.
(6) Enzyme N6-(dihydrolipoyl)lysine <=> Enzyme N6-(lipoyl)lysine. Enzyme N6-(dihydrolipoyl)lysine + NAD+ <=> Enzyme N6-(lipoyl)lysine + NADH + H+ (R07618, EC 1.8.1.4). Catalysed by dihydrolipoyl dehydrogenase: A4G16_03910.
(7) Succinyl-CoA <=> Succinate. ATP + Succinate + CoA <=> ADP + Orthophosphate + Succinyl-CoA (R00405, EC 6.2.1.5). Catalysed by succinyl-CoA synthetase alpha subunit: A4G16_04860; succinyl-CoA synthetase beta subunit: A4G16_04855.
(8) Succinate <=> Fumarate. Quinone + Succinate <=> Hydroquinone + Fumarate (R02164, EC 1.3.5.1). Catalysed by succinate dehydrogenase flavoprotein subunit: A4G16_09310; succinate dehydrogenase iron-sulfur subunit: A4G16_09305; succinate dehydrogenase subunit C: A4G16_09300; succinate dehydrogenase subunit D: A4G16_09295.
(9) Fumarate <=> (S)-Malate. (S)-Malate <=> Fumarate + H2O (R01082, EC 4.2.1.2). Catalysed by fumarate hydratase, class II: A4G16_09250.
(10) (S)-Malate <=> Oxaloacetate. (S)-Malate + NAD+ <=> Oxaloacetate + NADH + H+ (R00342, EC 1.1.1.37). Catalysed by malate dehydrogenase: A4G16_06705.

[Pyruvate oxidation, pyruvate => acetyl-CoA (module M00307, complete in this genome)]
(1) Pyruvate + Thiamin diphosphate => 2-(alpha-Hydroxyethyl)thiamine diphosphate. Pyruvate + Thiamin diphosphate <=> 2-(alpha-Hydroxyethyl)thiamine diphosphate + CO2 (R00014, EC 1.2.4.1). Catalysed by pyruvate dehydrogenase E1 component: A4G16_03900.
(2) 2-(alpha-Hydroxyethyl)thiamine diphosphate + Enzyme N6-(lipoyl)lysine <=> [Dihydrolipoyllysine-residue acetyltransferase] S-acetyldihydrolipoyllysine + Thiamin diphosphate (R03270, EC 1.2.4.1). Catalysed by pyruvate dehydrogenase E1 component: A4G16_03900.
(3) [Dihydrolipoyllysine-residue acetyltransferase] S-acetyldihydrolipoyllysine <=> Acetyl-CoA + Enzyme N6-(dihydrolipoyl)lysine. Acetyl-CoA + Enzyme N6-(dihydrolipoyl)lysine <=> CoA + [Dihydrolipoyllysine-residue acetyltransferase] S-acetyldihydrolipoyllysine (R02569, EC 2.3.1.12). Catalysed by pyruvate dehydrogenase E2 component (dihydrolipoyllysine-residue acetyltransferase): aceF (A4G16_03905).
* Alternative to steps 1-3: Pyruvate => Acetyl-CoA. Pyruvate + CoA + NAD+ <=> Acetyl-CoA + CO2 + NADH + H+ (R00209, EC 1.2.1.104). Catalysed by pyruvate dehydrogenase E1 component: A4G16_03900; dihydrolipoyl dehydrogenase: A4G16_03910; pyruvate dehydrogenase E2 component (dihydrolipoyllysine-residue acetyltransferase): aceF.
(4) Enzyme N6-(dihydrolipoyl)lysine <=> Enzyme N6-(lipoyl)lysine. Reaction R07618 (A4G16_03910), as in step 6 of module M00009.

[Further reactions]
* Oxaloacetate => Phosphoenolpyruvate. ATP + Oxaloacetate <=> ADP + Phosphoenolpyruvate + CO2 (R00341, EC 4.1.1.49). Catalysed by phosphoenolpyruvate carboxykinase (ATP): A4G16_04955.

[Compounds on the reference map, across all species]
Pyruvate; Acetyl-CoA; 2-Oxoglutarate; Oxaloacetate; Succinate; Thiamin diphosphate; Phosphoenolpyruvate; Succinyl-CoA; Fumarate; (S)-Malate; Citrate; Isocitrate; cis-Aconitate; 2-(alpha-Hydroxyethyl)thiamine diphosphate; Oxalosuccinate; 3-Carboxy-1-hydroxypropyl-ThPP; Enzyme N6-(lipoyl)lysine; Enzyme N6-(dihydrolipoyl)lysine; [Dihydrolipoyllysine-residue succinyltransferase] S-succinyldihydrolipoyllysine; [Dihydrolipoyllysine-residue acetyltransferase] S-acetyldihydrolipoyllysine

[Modules complete in this genome]
* Citrate cycle, first carbon oxidation, oxaloacetate => 2-oxoglutarate (M00010)
* Citrate cycle, second carbon oxidation, 2-oxoglutarate => oxaloacetate (M00011)
* Gluconeogenesis, oxaloacetate => fructose-6P (M00003)
* Citrate cycle (TCA cycle, Krebs cycle) (M00009)
* Pyruvate oxidation, pyruvate => acetyl-CoA (M00307)

[Related pathways]
* Glycolysis / Gluconeogenesis; Ascorbate and aldarate metabolism; Fatty acid biosynthesis; Fatty acid degradation; Oxidative phosphorylation; Arginine biosynthesis; Alanine, aspartate and glutamate metabolism; Valine, leucine and isoleucine degradation; Tyrosine metabolism; D-Amino acid metabolism; Glyoxylate and dicarboxylate metabolism
